Organism: Homo sapiens

Components:
- ADK (Adenosine kinase, UniProt P55263)
- ETFBKMT (Electron transfer flavoprotein beta subunit lysine methyltransferase, UniProt Q8IXQ9)
- SIRT5 (NAD-dependent protein deacylase sirtuin-5, mitochondrial, UniProt Q9NXA8)

hu.MAP: huMAP3_10121.1
Evidence: machine learning method evidence used in automatic assertion (ECO:0008004)

Complex: Predicted complex ADK-ETFBKMT-SIRT5
Complex Portal accession: CPX-11895